# Neomycin, kanamycin and gentamicin biosynthesis - Hirundo rustica (Barn swallow)
KEGG pathway hrt00524
Organism: Hirundo rustica (Barn swallow) (Eukaryotes > Animals > Birds > Passeriformes)
Genes are placed on KEGG's reference pathway by orthology. The organism may not use every step.
Class: Metabolism > Biosynthesis of other secondary metabolites

[Reactions]
D-Glucose => D-Glucose 6-phosphate. ATP + D-Glucose <=> ADP + D-Glucose 6-phosphate (R00299, EC 2.7.1.1, 2.7.1.2). Catalysed by hexokinase: 120755927, HK1 (120756173), HK3 (120759247), 120764097; glucokinase: GCK (120764125).
